Exopolysaccharide biosynthesis - Campylobacter peloridis
KEGG pathway cpel00543
Organism: Campylobacter peloridis (Prokaryotes > Bacteria > Campylobacterota > Campylobacter)
Genes are placed on KEGG's reference pathway by orthology. The organism may not use every step.
Class: Metabolism > Glycan biosynthesis and metabolism

Genes:
- cysE (CPEL_0819): serine O-acetyltransferase [K00640; EC 2.3.1.30]
